MapMan bin: Cellular respiration > oxidative phosphorylation
Species: Davidia involucrata
Database: MapMan bin assignment (PLAZA 5.0)
Identifier: 2.4
Parent bin: Cellular respiration
Child terms with annotated genes: Cellular respiration > oxidative phosphorylation > NADH dehydrogenase complex (54); Cellular respiration > oxidative phosphorylation > alternative NAD(P)H dehydrogenase activities (16); Cellular respiration > oxidative phosphorylation > cytochrome c reductase complex (21); Cellular respiration > oxidative phosphorylation > cytochrome c (10); Cellular respiration > oxidative phosphorylation > cytochrome c oxidase complex (25); Cellular respiration > oxidative phosphorylation > ATP synthase complex (25)

Cellular respiration > oxidative phosphorylation > NADH dehydrogenase complex (54):
Dinv04042, Dinv34936, Dinv21616, Dinv29760, Dinv01135, Dinv39579, Dinv40004, Dinv18101, Dinv22836, Dinv26521, Dinv06677, Dinv39063, Dinv23453, Dinv39437, Dinv29162, Dinv43064, Dinv23430, Dinv24022, Dinv31923, Dinv39123, Dinv06659, Dinv11188, Dinv44947, Dinv17635, Dinv42064,
Dinv37748, Dinv24113, Dinv28379, Dinv44366, Dinv19263, Dinv36103, Dinv42546, Dinv09796, Dinv34565, Dinv29159, Dinv23521, Dinv35269, Dinv10313, Dinv13500, Dinv26938, Dinv23163, Dinv27149, Dinv44706, Dinv17881, Dinv38297, Dinv18455, Dinv28178, Dinv06665, Dinv44442, Dinv38340,
Dinv22483, Dinv19049, Dinv17257, Dinv27974

Cellular respiration > oxidative phosphorylation > alternative NAD(P)H dehydrogenase activities (16):
Dinv40477, Dinv39797, Dinv18993, Dinv24190, Dinv09031, Dinv28654, Dinv35518, Dinv23713, Dinv15493, Dinv14477, Dinv41814, Dinv23712, Dinv03099, Dinv41813, Dinv15492, Dinv30329

Cellular respiration > oxidative phosphorylation > cytochrome c reductase complex (21):
- Dinv12291
- Dinv34778
- Dinv29482
- Dinv34954
- Dinv16718
- Dinv24242
- Dinv11613
- Dinv33277
- Dinv42555
- Dinv19332
- Dinv30181
- Dinv01060
- Dinv05188
- Dinv34497
- Dinv33579
- Dinv05542
- Dinv32907
- Dinv36710
- Dinv42270
- Dinv16451
- Dinv38090

Cellular respiration > oxidative phosphorylation > cytochrome c (10):
Dinv06615, Dinv06713, Dinv06723, Dinv09392, Dinv19432, Dinv36276, Dinv38013, Dinv41399, Dinv42885, Dinv43215

Cellular respiration > oxidative phosphorylation > cytochrome c oxidase complex (25):
Dinv35096 Dinv43310 Dinv38093 Dinv20171 Dinv26980 Dinv20235 Dinv37532 Dinv38832 Dinv19068 Dinv07068 Dinv32171 Dinv04306 Dinv03511 Dinv44800 Dinv01365 Dinv23069 Dinv41312 Dinv31347 Dinv03023 Dinv37999 Dinv42791 Dinv21919 Dinv30174 Dinv30563 Dinv06725

Cellular respiration > oxidative phosphorylation > ATP synthase complex (25):
Dinv01414, Dinv04894, Dinv06666, Dinv06672, Dinv06715, Dinv06721, Dinv11804, Dinv16169, Dinv17411, Dinv18904, Dinv20359, Dinv22783, Dinv23428, Dinv29396, Dinv32792, Dinv33394, Dinv33826, Dinv36435, Dinv36741, Dinv37799, Dinv40630, Dinv42288, Dinv43448, Dinv43592, Dinv44030
